L-glutamate degradation IV

Organism: Oryza barthii
Source: ObarthiiCyc enzyme list, placed on PMN pathways by enzyme name (computationally predicted pathway/genome database)

Identifier: PWY-4321
Synonyms: GABA shunt; 4-aminobutyrate shunt; γ-aminobutyrate shunt
Pathway class: L-glutamate Degradation
Evidence in the reference record: computational

Summary (from the reference record of this pathway):
4-aminobutanoate (GABA) is the major inhibitory neurotransmitter in the mammalian brain. Recent findings suggest that GABA has a role as a signal molecule in plants as well [PMID 15003233]. In both animals and plants GABA is produced by the cytosolic enzyme glutamate decarboxylase. GABA is degraded to succinate by the enzymes γ-aminobutyrate transaminase and NAD-dependent succinate semialdehyde dehydrogenase. The transamination of (GABA) with 2-oxoglutarate to form succinate semialdehyde was first discovered in mammalian brain [PMID 13044808]. The action of these three enzymes combined defines a short pathway known as the GABA shunt, since it channels glutamate into the the TCA cycle I (prokaryotic) bypassing two steps of that cycle. This eukaryotic pathway starts at the cytosol, where GABA is formed from glutamate. GABA then enters the mytochondrion, where the other two enzymes operate [PMID 15003233]. An alternative route of converting succinic semialdehyde is via the cytosolic enzyme γ-hydroxybutyrate dehydrogenase. The role of the alternative product 4-hydroxybutyrate in plants is unclear. While mammals only have 2-oxoglutarate-dependent GABA-transaminase (see GABA shunt), both 2-oxoglutarate-dependent and pyruvate-dependent GABA-transaminase activities have been detected in crude plant extracts. The physiological roles and significance of this pathway include: 1) Assimilates carbons from glutamate to succinate which then enters the TCA cycle and thus functions as part of the mechanism plants use to maintain the carbon-nitrogen balance; 2) Protects plants from oxidative stress by providing the mitochondrial respiratory chain with NADH and succinate, generated in the succinic semialdehyde dehydrogenase reaction; 3) Glutamate decarboxylase (GAD) is activated by acidic pH, and that the reaction catalyzed by GAD removes protons suggesting the pathway may also regulate the cytosolic pH balance; 4) The intermediate metabolite γ-aminobutyrate (GABA) is speculated to function as a nitrogen storage form, a deterrent of plant pathogen, an osmo-regulator, and a plant signal molecule involved in pollen tube growth. For a comprehensive review see [PMID 15003233].

Reactions in order:
1. L-glutamate + H+ => 4-aminobutanoate + CO2 (EC 4.1.1.15; GLUTDECARBOX-RXN)
   enzyme: glutamate decarboxylase A, encoded by OBART03G09750, OBART08G17510, OBART03G32190, OBART04G14160, OBART04G14200
2. 4-aminobutanoate + 2-oxoglutarate => succinate semialdehyde + L-glutamate (EC 2.6.1.19; GABATRANSAM-RXN)
   enzyme: 4-aminobutyrate aminotransferase, encoded by OBART08G06010, OBART04G25650
3. H+ + NADPH + succinate semialdehyde => NADP+ + 4-hydroxybutanoate (EC 1.1.1; RXN-11002)
   enzyme: succinate semialdehyde reductase (NADPH), encoded by OBART09G01440, OBART02G20830, OBART08G00660
4. 4-aminobutanoate + pyruvate => succinate semialdehyde + L-alanine (EC 2.6.1.96; RXN-6902)
   enzyme: gamma aminobutyrate transaminase, encoded by OBART08G06010, OBART04G25650, OBART02G00950
   follows step 1
5. succinate semialdehyde + H2O + NAD+ => succinate + NADH + 2 H+ (EC 1.2.1.24; SUCCINATE-SEMIALDEHYDE-DEHYDROGENASE-RXN)
   enzyme: succinate semialdehyde dehydrogenase (NAD+), encoded by OBART02G05590
   follows step 2

Genes (12): OBART03G09750, OBART08G17510, OBART03G32190, OBART04G14160, OBART04G14200, OBART08G06010, OBART04G25650, OBART09G01440, OBART02G20830, OBART08G00660, OBART02G00950, OBART02G05590
